UDP-alpha-D-xylose biosynthesis in Microlunatus sagamiharensis

Class: Nucleotide-sugar biosynthesis. Proteins placed by automatic annotation (unreviewed entries).

Other members. Genes: SAMN04488544_3529 (A0A1H2N8F3)
